One subsystem of EMBL GEMs Aurantimonas manganoxydans SI85 9A1, a genome-scale metabolic model of Aurantimonas manganoxydans SI85 9A1: 8 reactions and 5 genes.
The model file names no subsystems; reactions are grouped by the subsystem or pathway that their identifiers have in BiGG, VMH, KEGG or MetaCyc, so a group may be only a fragment of its pathway.

1. 4-hydroxybenzoate--coenzyme A ligase, EC 6.2.1.27
   4-Hydroxybenzoate + ATP + CoA -> AMP + Diphosphate + 4 hydroxybenoyl CoA  (cytosol)
   Genes: WP_009209326.1

2. 4-hydroxybenzoylCoA reducatse
   6 H+ + 4 hydroxybenoyl CoA + Ferredoxin (reduced form 4:2) -> H2O + Benzoyl-CoA + Ferredoxin (oxidized form 4:2)  (cytosol)
   Genes: WP_009208330.1 and WP_009210873.1 and WP_009210875.1

3. Benzoylsuccinyl-CoA thiolase
   CoA + 4 H+ + O-Succinylbenzoyl-CoA <-> Succinyl-CoA + Benzoyl-CoA  (cytosol)

4. Succinyl:benzoate CoA transferase
   4 H+ + Succinyl-CoA + Benzoate <-> Succinate + Benzoyl-CoA  (cytosol)
   Genes: WP_009209772.1

5. Succinyl:4-hydroxybenzoate CoA transferase
   4-Hydroxybenzoate + Succinyl-CoA <-> Succinate + 4 hydroxybenoyl CoA  (cytosol)
   Genes: WP_009209772.1

6. Benzyl alcohol dehydrogenase, EC 1.1.1.90
   NAD+ + Benzyl alcohol <-> H+ + NADH + Benzaldehyde  (cytosol)

7. Benzaldehyde dehydrogenase, EC 1.2.1.29
   H2O + NAD+ + Benzaldehyde -> 2 H+ + NADH + Benzoate  (cytosol)

8. Benzoate CoA ligase, EC 6.2.1.25
   ATP + CoA + 4 H+ + Benzoate -> AMP + Diphosphate + Benzoyl-CoA  (cytosol)
   Genes: WP_009209326.1

Genes: WP_009208330.1, WP_009210873.1, WP_009210875.1, WP_009209326.1, WP_009209772.1

Subsystem: Aromatic Compound degradation